# Phytohormone action > abscisic acid > perception and signalling > perception modulator (SOAR)

Organism: Eucalyptus grandis
Source: MapMan bin assignment (PLAZA 5.0)

Genes assigned to this bin (1):
- LOC104437078 (pentatricopeptide repeat-containing protein At5g11310, mitochondrial)

Identifier: 11.1.2.7
Parent bin: Phytohormone action > abscisic acid > perception and signalling
